MapMan bin: Phytohormone action > gibberellin > biosynthesis > ent-kaurenoic acid oxidase
Species: Phyllostachys edulis
Database: MapMan bin assignment (PLAZA 5.0)
Identifier: 11.6.1.4
Parent bin: Phytohormone action > gibberellin > biosynthesis

Genes assigned to this bin (1):
- PH02Gene46349
